Organism: Ruminiclostridium papyrosolvens DSM 2782. Proteins placed by automatic annotation (unreviewed entries).

Member. Genes: Cpap_1057 (F1TG54)
  C-terminal L-cysteinyl-[HypE protein] + carbamoyl phosphate + ATP + H2O = C-terminal S-carboxamide-L-cysteinyl-[HypE protein] + AMP + phosphate + diphosphate + H(+) [RHEA:55636]

Pathway: [NiFe] hydrogenase maturation (protein modification) in Ruminiclostridium papyrosolvens DSM 2782.
